Organism: Davidia involucrata
Source: MapMan bin assignment (PLAZA 5.0)

Genes assigned to this bin (8):
Dinv12413, Dinv16928, Dinv16991, Dinv18068, Dinv22175, Dinv37179, Dinv42940, Dinv43160

MapMan bin: Cell cycle organisation > cell cycle control > cyclin-dependent regulation > cyclin-dependent protein kinase inhibitor activities > inhibitor (SIM)
Identifier: 13.1.1.3.2
Parent bin: Cell cycle organisation > cell cycle control > cyclin-dependent regulation > cyclin-dependent protein kinase inhibitor activities
